Amino acid metabolism > biosynthesis > shikimate family > tryptophan > phosphoribosyanthranilate isomerase
Musa acuminata, MapMan bin assignment (PLAZA 5.0)

Identifier: 4.1.5.3.3
Parent bin: Amino acid metabolism > biosynthesis > shikimate family > tryptophan

Genes assigned to this bin (1):
- Ma10_g14880
